Alpha-ribazole biosynthesis in Clostridium novyi NT

Class: Nucleoside biosynthesis. Proteins placed by automatic annotation (unreviewed entries).

Sub-pathway: alpha-ribazole from 5,6-dimethylbenzimidazole
Step 1 of 2: nicotinate-nucleotide--dimethylbenzimidazole phosphoribosyltransferase (EC 2.4.2.21). Genes: cobT (NT01CX_2077, A0Q0J8)
  5,6-dimethylbenzimidazole + nicotinate beta-D-ribonucleotide = alpha-ribazole 5'-phosphate + nicotinate + H(+) [RHEA:11196]
